Organism: Streptococcus henryi. Proteins placed by automatic annotation (unreviewed entries).

Sub-pathway: D-galactose 6-phosphate and beta-D-glucose from lactose 6-phosphate
Step 1 of 1: 6-phospho-beta-galactosidase (EC 3.2.1.85). Genes: SAMN02910293_00709 (A0A1G6B0S6)
  a 6-phospho-beta-D-galactoside + H2O = D-galactose 6-phosphate + an alcohol [RHEA:24568]

Pathway: lactose degradation (carbohydrate metabolism) in Streptococcus henryi.
